AGORA2 Streptococcus pleomorphus DSM 20574: Vitamin B12 metabolism
Organism: Streptococcus pleomorphus DSM 20574
7 reactions and 1 gene.

1. Cobinamide adenyltransferase, EC 2.5.1.17
   ATP + Cobinamide + H+ <-> Adenosyl cobinamide + triphosphate(5-)  (cytosol)

2. Adenosyl cobinamide kinase, EC 2.7.1.156
   Adenosyl cobinamide + ATP -> Adenosyl cobinamide phosphate + ADP + H+  (cytosol)

3. Adenosyl cobinamide phosphate guanyltransferase, EC 2.7.1.156
   Adenosyl cobinamide phosphate + GTP + H+ -> Adenosine-GDP-cobinamide + Diphosphate  (cytosol)

4. Adenosylcobalamin 5-phosphate synthase, EC 3.1.3.73
   Adenosine-GDP-cobinamide + N1-(alpha-D-ribosyl)-5,6-dimethylbenzimidazole -> Adenosylcobalamin + GMP + H+  (cytosol)

5. alpha-ribazole 5-phosphate phosphatase, EC 3.1.3.-
   N1-(5-Phospho-alpha-D-ribosyl)-5,6-dimethylbenzimidazole + H2O -> phosphate + N1-(alpha-D-ribosyl)-5,6-dimethylbenzimidazole  (cytosol)

6. S adenosyl L methionine uroporphyrinogen III C methyltransferase
   S-Adenosyl-L-methionine + Uroporphyrinogen III <-> S-Adenosyl-L-homocysteine + H+ + Precorrin 1  (cytosol)
   Genes: g.207294.CDS.1156

7. S adenosyl L methionine precorrin 1 C methyltransferase
   S-Adenosyl-L-methionine + Precorrin 1 <-> S-Adenosyl-L-homocysteine + dihydrosirohydrochlorin  (cytosol)
   Genes: g.207294.CDS.1156